One subsystem of EMBL GEMs Alteribacillus bidgolensis P4B CCM 7963 CECT 7998 DSM 25260 IBRC M 10614 KCTC 13821, a genome-scale metabolic model of Alteribacillus bidgolensis P4B CCM 7963 CECT 7998 DSM 25260 IBRC M 10614 KCTC 13821: 9 reactions and 11 genes.
The model file names no subsystems; reactions are grouped by the subsystem or pathway that their identifiers have in BiGG, VMH, KEGG or MetaCyc, so a group may be only a fragment of its pathway.

1. Acetate kinase, EC 2.7.2.15
   Acetate + ATP <=> Acetyl phosphate + ADP  (cytosol)
   Genes: WP_091581735.1

2. Phosphotransacetylase, EC 2.3.1.8
   Acetyl-CoA + Phosphate <=> Acetyl phosphate + Coenzyme A  (cytosol)
   Genes: WP_091586443.1

3. Acetyl-CoA synthetase, EC 6.2.1.1
   Acetate + ATP + Coenzyme A => Acetyl-CoA + AMP + Diphosphate  (cytosol)
   Genes: WP_091581692.1 or WP_091586819.1 or (WP_091581692.1 and WP_091585032.1)

4. Acetaldehyde dehydrogenase (acetylating), EC 1.2.1.10
   Acetaldehyde + Coenzyme A + Nicotinamide adenine dinucleotide <=> Acetyl-CoA + H+ + Nicotinamide adenine dinucleotide - reduced  (cytosol)
   Genes: WP_091585860.1

5. Aldose reductase (acetol)
   Acetol + H+ + Nicotinamide adenine dinucleotide phosphate - reduced => (S)-Propane-1,2-diol + Nicotinamide adenine dinucleotide phosphate  (cytosol)

6. Oxaloacetate decarboxylase, EC 4.1.1.3
   H+ + Oxaloacetate => CO2 + Pyruvate  (cytosol)
   Genes: WP_091586901.1

7. Pyruvate synthase
   Coenzyme A + 2 Flavodoxin semi oxidized + Pyruvate => Acetyl-CoA + CO2 + 2 Flavodoxin reduced + H+  (cytosol)

8. Alcohol dehydrogenase  reverse rxn  acetaldehyde   ethanol, EC 1.1.1.71
   Acetaldehyde + H+ + Nicotinamide adenine dinucleotide - reduced => Ethanol + Nicotinamide adenine dinucleotide  (cytosol)
   Genes: WP_091582074.1 or WP_091585916.1

9. Alcohol dehydrogenase (ethanol), EC 1.1.1.71
   Ethanol + Nicotinamide adenine dinucleotide <=> Acetaldehyde + H+ + Nicotinamide adenine dinucleotide - reduced  (cytosol)
   Genes: WP_091582074.1 or WP_091583882.1 or WP_091585908.1 or WP_091585916.1

Subsystem: Pyruvate metabolism